MapMan bin: Vesicle trafficking > exocytic trafficking > secretory vesicle trafficking
Species: Salvia bowleyana
Database: MapMan bin assignment (PLAZA 5.0)
Identifier: 22.5.3
Parent bin: Vesicle trafficking > exocytic trafficking
Child terms with annotated genes: Vesicle trafficking > exocytic trafficking > secretory vesicle trafficking > ECHIDNA-YIP trafficking complex (5)

Vesicle trafficking > exocytic trafficking > secretory vesicle trafficking > ECHIDNA-YIP trafficking complex (5):
SalBow1G7127, SalBow2G0074, SalBow6G0700, SalBow6G1711, SalBow7G0068
